# Lysine degradation - Schistosoma mansoni
KEGG pathway smm00310
Organism: Schistosoma mansoni (Eukaryotes > Animals > other Protostomes > Flatworms)
Projected from a reference pathway through KEGG orthologs, so not all of it need apply to this organism.
Class: Metabolism > Amino acid metabolism

Reactions
Acetoacetyl-CoA => Acetyl-CoA. 2 Acetyl-CoA <=> CoA + Acetoacetyl-CoA (R00238, EC 2.3.1.9). Catalysed by acetyl-CoA C-acetyltransferase: Smp_197330.
[Dihydrolipoyllysine-residue succinyltransferase] S-glutaryldihydrolipoyllysine => Glutaryl-CoA. Glutaryl-CoA + Enzyme N6-(dihydrolipoyl)lysine <=> CoA + [Dihydrolipoyllysine-residue succinyltransferase] S-glutaryldihydrolipoyllysine (R02571, EC 2.3.1.61). Catalysed by 2-oxoglutarate dehydrogenase E2 component (dihydrolipoamide succinyltransferase): Smp_104330.
Enzyme N6-(dihydrolipoyl)lysine => Enzyme N6-(lipoyl)lysine. Enzyme N6-(dihydrolipoyl)lysine + NAD+ <=> Enzyme N6-(lipoyl)lysine + NADH + H+ (R07618, EC 1.8.1.4). Catalysed by dihydrolipoyl dehydrogenase: Smp_046740.
Procollagen 5-hydroxy-L-lysine => 5-(D-Galactosyloxy)-L-lysine-procollagen. UDP-alpha-D-galactose + Procollagen 5-hydroxy-L-lysine <=> UDP + 5-(D-Galactosyloxy)-L-lysine-procollagen (R03380, EC 2.4.1.50). Catalysed by collagen beta-1,O-galactosyltransferase: Smp_058670.
Protein lysine => Protein N6-methyl-L-lysine. Protein lysine + S-Adenosyl-L-methionine <=> Protein N6-methyl-L-lysine + S-Adenosyl-L-homocysteine (R03875, EC 2.1.1.354, 2.1.1.355, 2.1.1.357, 2.1.1.360, 2.1.1.361, 2.1.1.60). Catalysed by [histone H3]-lysine4 N-trimethyltransferase MLL3: Smp_138030, Smp_070170; [histone H3]-lysine4 N-trimethyltransferase MLL5: Smp_161010; [histone H3]-lysine9 N-trimethyltransferase SUV39H: Smp_027300; [histone H3]-lysine79 N-trimethyltransferase: Smp_165000; [histone H4]-lysine20 N-methyltransferase SETD8: Smp_055310; [histone H3]-lysine36 N-dimethyltransferase SETMAR: Smp_043580; calmodulin-lysine N-methyltransferase: Smp_210900.
Protein N6-methyl-L-lysine => Protein N6,N6-dimethyl-L-lysine. S-Adenosyl-L-methionine + Protein N6-methyl-L-lysine <=> S-Adenosyl-L-homocysteine + Protein N6,N6-dimethyl-L-lysine (R04866, EC 2.1.1.354, 2.1.1.355, 2.1.1.357, 2.1.1.360, 2.1.1.362, 2.1.1.60). Catalysed by [histone H3]-lysine4 N-trimethyltransferase MLL3: Smp_138030, Smp_070170; [histone H3]-lysine4 N-trimethyltransferase MLL5: Smp_161010; [histone H3]-lysine9 N-trimethyltransferase SUV39H: Smp_027300; [histone H3]-lysine79 N-trimethyltransferase: Smp_165000; [histone H4]-N-methyl-L-lysine20 N-methyltransferase: Smp_062530; [histone H3]-lysine36 N-dimethyltransferase SETMAR: Smp_043580; calmodulin-lysine N-methyltransferase: Smp_210900.
Protein N6,N6-dimethyl-L-lysine => Protein N6,N6,N6-trimethyl-L-lysine. S-Adenosyl-L-methionine + Protein N6,N6-dimethyl-L-lysine <=> S-Adenosyl-L-homocysteine + Protein N6,N6,N6-trimethyl-L-lysine (R04867, EC 2.1.1.354, 2.1.1.355, 2.1.1.360, 2.1.1.366, 2.1.1.60). Catalysed by [histone H3]-lysine4 N-trimethyltransferase MLL3: Smp_138030, Smp_070170; [histone H3]-lysine4 N-trimethyltransferase MLL5: Smp_161010; [histone H3]-lysine9 N-trimethyltransferase SUV39H: Smp_027300; [histone H3]-N6,N6-dimethyl-lysine9 N-methyltransferase: Smp_150850.1; [histone H3]-lysine79 N-trimethyltransferase: Smp_165000; calmodulin-lysine N-methyltransferase: Smp_210900.
4-Trimethylammoniobutanal => 4-Trimethylammoniobutanoate. 4-Trimethylammoniobutanal + NAD+ + H2O <=> 4-Trimethylammoniobutanoate + NADH + H+ (R03283, EC 1.2.1.3, 1.2.1.47). Catalysed by aldehyde dehydrogenase (NAD+): Smp_050390, Smp_022960, Smp_172730; aldehyde dehydrogenase family 9 member A1: Smp_210440.
